Organism: Fragaria vesca
Source: MapMan bin assignment (PLAZA 5.0)

Geranylgeranyl reductase (2):
FvH4_7g06120, FvH4_5g14870

MapMan bin: Coenzyme metabolism > chlorophyll metabolism > chlorophyll biosynthesis > de novo phytyl-diphosphate biosynthesis
Identifier: 7.13.1.8
Parent bin: Coenzyme metabolism > chlorophyll metabolism > chlorophyll biosynthesis
Child terms with annotated genes: Coenzyme metabolism > chlorophyll metabolism > chlorophyll biosynthesis > de novo phytyl-diphosphate biosynthesis > geranylgeranyl reductase (CHLP) (2)
